Transport, extracellular in Mucilaginibacter polytrichastri RG4 7
Subsystem of EMBL GEMs Mucilaginibacter polytrichastri RG4 7, a genome-scale metabolic model of Mucilaginibacter polytrichastri RG4 7. It holds 35 reactions and 20 genes.
The model file names no subsystems; reactions are grouped by the subsystem or pathway that their identifiers have in BiGG, VMH, KEGG or MetaCyc, so a group may be only a fragment of its pathway.

1. Acetaldehyde reversible transport (ACALDt)
   Acetaldehyde [extracellular space] <=> Acetaldehyde [cytosol]
   Genes: none (spontaneous)

2. L arganine reversible transport via proton symport (ARGt2r)
   L-Arginine [extracellular space] + H+ [extracellular space] => L-Arginine [cytosol] + H+ [cytosol]
   Genes: WP_074489497.1

3. Aspartate transport via proton symport (2 H) (ASPt2_2)
   L-Aspartate [extracellular space] + 2 H+ [extracellular space] => L-Aspartate [cytosol] + 2 H+ [cytosol]
   Genes: WP_074489592.1

4. Benzoate transport (diffusion) (BZt)
   Benzoate [extracellular space] <=> Benzoate [cytosol]
   Genes: none (spontaneous)

5. CO2 transporter via diffusion (CO2t)
   CO2 [extracellular space] <=> CO2 [cytosol]
   Genes: none (spontaneous)

6. Deoxyadenosine transport in via proton symport (DADNt2)
   Deoxyadenosine [extracellular space] + H+ [extracellular space] => Deoxyadenosine [cytosol] + H+ [cytosol]
   Genes: WP_074488732.1

7. Deoxycytidine transport in via proton symport (DCYTt2)
   Deoxycytidine [extracellular space] + H+ [extracellular space] => Deoxycytidine [cytosol] + H+ [cytosol]
   Genes: WP_074488732.1

8. Deoxyguanosine transport in via proton symport (DGSNt2)
   Deoxyguanosine [extracellular space] + H+ [extracellular space] => Deoxyguanosine [cytosol] + H+ [cytosol]
   Genes: WP_074488732.1

9. Deoxyinosine transport in via proton symport (DINSt2)
   Deoxyinosine [extracellular space] + H+ [extracellular space] => Deoxyinosine [cytosol] + H+ [cytosol]
   Genes: WP_074488732.1

10. Deoxyuridine transport in via proton symport (DURIt2)
   Deoxyuridine [extracellular space] + H+ [extracellular space] => Deoxyuridine [cytosol] + H+ [cytosol]
   Genes: WP_074488732.1

11. L-fucose transport via proton symport (FUCt)
   L-Fucose [extracellular space] + H+ [extracellular space] <=> L-Fucose [cytosol] + H+ [cytosol]
   Genes: WP_074489019.1

12. Fumarate transport via proton symport (2 H) (FUMt2_2)
   Fumarate [extracellular space] + 2 H+ [extracellular space] => Fumarate [cytosol] + 2 H+ [cytosol]
   Genes: WP_074489592.1

13. D-glucose transport in via proton symport (GLCt2)
   D-Glucose [extracellular space] + H+ [extracellular space] => D-Glucose [cytosol] + H+ [cytosol]
   Genes: WP_074488138.1

14. Glyceraldehyde facilitated diffusion (GLYALDt)
   D-Glyceraldehyde [extracellular space] <=> D-Glyceraldehyde [cytosol]
   Genes: WP_074487907.1 or WP_074488890.1

15. Glycerol transport via channel (GLYCt)
   Glycerol [cytosol] <=> Glycerol [extracellular space]
   Genes: WP_074487907.1 or WP_074488890.1

16. Guanosine transport in via proton symport (GSNt2)
   Guanosine [extracellular space] + H+ [extracellular space] => Guanosine [cytosol] + H+ [cytosol]
   Genes: WP_074488732.1

17. Glutathione transport (GTHRDt2)
   Reduced glutathione [extracellular space] => Reduced glutathione [cytosol]

18. H2O transport via diffusion (H2Ot)
   H2O [extracellular space] <=> H2O [cytosol]
   Genes: none (spontaneous)

19. H2St
   Hydrogen sulfide [extracellular space] <=> Hydrogen sulfide [cytosol]
   Genes: none (spontaneous)

20. L-idonate transport via proton symport, reversible (IDONt2r), EC 3.6.3
   H+ [extracellular space] + L-Idonate [extracellular space] <=> H+ [cytosol] + L-Idonate [cytosol]
   Genes: WP_074487892.1

21. Lactose transport via proton symport (LCTSt)
   H+ [extracellular space] + Lactose [extracellular space] <=> H+ [cytosol] + Lactose [cytosol]

22. Malate transport via proton symport (2 H) (MALt2_2)
   2 H+ [extracellular space] + L-Malate [extracellular space] => 2 H+ [cytosol] + L-Malate [cytosol]
   Genes: WP_074489592.1

23. Sodium proton antiporter  HNA is 11 (NAt3_1)
   Sodium [cytosol] + H+ [extracellular space] => H+ [cytosol] + Sodium [extracellular space]
   Genes: WP_074489057.1 or WP_074489962.1

24. Ammonia reversible transport (NH4t)
   Ammonium [extracellular space] <=> Ammonium [cytosol]
   Genes: WP_074487751.1 or WP_074488135.1 or WP_083627299.1 (can also be spontaneous)

25. NMN permease (NMNP)
   NMN [extracellular space] => NMN [cytosol]
   Genes: WP_074492360.1

26. O2 transport  diffusion (O2t)
   O2 [extracellular space] <=> O2 [cytosol]
   Genes: none (spontaneous)

27. Phosphate reversible transport via symport (PIt2r)
   H+ [extracellular space] + Phosphate [extracellular space] <=> H+ [cytosol] + Phosphate [cytosol]
   Genes: WP_074489663.1 or WP_074491139.1

28. L proline reversible transport via proton symport (PROt2r)
   H+ [extracellular space] + L-Proline [extracellular space] <=> H+ [cytosol] + L-Proline [cytosol]
   Genes: WP_074487918.1

29. Putrescine/ornithine antiporter (PTRCORNt7)
   Ornithine [cytosol] + Putrescine [extracellular space] <=> Putrescine [cytosol] + Ornithine [extracellular space]
   Genes: WP_074489908.1

30. Spermidine transport out via proton antiport (SPMDt3)
   Spermidine [cytosol] + H+ [extracellular space] => H+ [cytosol] + Spermidine [extracellular space]
   Genes: WP_074487850.1

31. Succinate transport via proton symport (2 H) (SUCCt2_2)
   2 H+ [extracellular space] + Succinate [extracellular space] => 2 H+ [cytosol] + Succinate [cytosol]
   Genes: WP_074489592.1

32. Succinate transport via proton symport (SUCCt2r)
   H+ [extracellular space] + Succinate [extracellular space] <=> H+ [cytosol] + Succinate [cytosol]
   Genes: WP_074487442.1

33. Urea transport via facilitate diffusion (UREAt)
   Urea [extracellular space] <=> Urea [cytosol]
   Genes: WP_074487907.1 or WP_074488890.1

34. Uridine transport in via proton symport (URIt2)
   H+ [extracellular space] + Uridine [extracellular space] => H+ [cytosol] + Uridine [cytosol]
   Genes: WP_074488732.1

35. Xanthosine transport in via proton symport (XTSNt2)
   H+ [extracellular space] + Xanthosine [extracellular space] <=> H+ [cytosol] + Xanthosine [cytosol]
   Genes: WP_074488732.1

Genes: WP_074489497.1, WP_074489592.1, WP_074488732.1, WP_074489019.1, WP_074488138.1, WP_074487907.1, WP_074488890.1, WP_074487892.1, WP_074489057.1, WP_074489962.1, WP_074487751.1, WP_074488135.1, WP_083627299.1, WP_074492360.1, WP_074489663.1, WP_074491139.1, WP_074487918.1, WP_074489908.1, WP_074487850.1, WP_074487442.1